Pantothenate and CoA biosynthesis in Flavobacteria bacterium BBFL7
Subsystem of Flavobacteria_sp._BBFL7_SEED_model (yw595/SEED), a genome-scale metabolic model of Flavobacteria bacterium BBFL7. It holds 8 reactions and 6 genes.
The model file names no subsystems; reactions are grouped by the subsystem or pathway that their identifiers have in BiGG, VMH, KEGG or MetaCyc, so a group may be only a fragment of its pathway.

- ATP + PAN <=> ADP + 4-phosphopantothenate in the cytosol. ATP:pantothenate 4'-phosphotransferase (EC 2.7.1.33), encoded by peg.2798.
- ATP + L-Cysteine + 4-phosphopantothenate => PPi + AMP + (R)-4'-Phosphopantothenoyl-L-cysteine in the cytosol. (R)-4'-Phosphopantothenate:L-cysteine ligase (EC 6.3.2.5), encoded by peg.1376.
- H+ + (R)-4'-Phosphopantothenoyl-L-cysteine => CO2 + Phosphopantetheine in the cytosol. N-[(R)-4'-Phosphopantothenoyl]-L-cysteine carboxy-lyase (EC 4.1.1.36), encoded by peg.1376.
- H2O + ACP <=> Phosphopantetheine + apo-ACP in the cytosol. [Acyl-carrier-protein] 4'-pantetheine-phosphohydrolase (EC 3.1.4.14), encoded by peg.1015.
- ATP + Phosphopantetheine <=> PPi + Dephospho-CoA in the cytosol. ATP:pantetheine-4'-phosphate adenylyltransferase (EC 2.7.7.3), encoded by peg.1688.
- ATP + Dephospho-CoA => ADP + CoA in the cytosol. ATP:dephospho-CoA 3'-phosphotransferase (EC 2.7.1.24), encoded by peg.1365.
- CTP + L-Cysteine + 4-phosphopantothenate => PPi + CMP + (R)-4'-Phosphopantothenoyl-L-cysteine in the cytosol. phosphopantothenate-cysteine ligase (EC 6.3.2.5), encoded by peg.1376.
- H2O + 3-Methyl-2-oxobutanoate + 5-10-Methylenetetrahydrofolate <=> Tetrahydrofolate + 2-Dehydropantoate in the cytosol. 5,10-Methylenetetrahydrofolate:3-methyl-2-oxobutanoate (EC 2.1.2.11), encoded by peg.183.

Genes: peg.2798, peg.183, peg.1365, peg.1376, peg.1015, peg.1688